EMBL GEMs Aquincola tertiaricarbonis MIMtkpLc11: Threonine and Lysine Metabolism
Organism: Aquincola tertiaricarbonis MIMtkpLc11
13 reactions and 19 genes.
The model file names no subsystems; reactions are grouped by the subsystem or pathway that their identifiers have in BiGG, VMH, KEGG or MetaCyc, so a group may be only a fragment of its pathway.

reaction | equation | compartment | EC | gene rule | PMID
ASAD: Aspartate-semialdehyde dehydrogenase | L-Aspartate 4-semialdehyde + Nicotinamide adenine dinucleotide phosphate + Phosphate <-> 4-Phospho-L-aspartate + H+ + Nicotinamide adenine dinucleotide phosphate - reduced | cytosol | 1.2.1.11 | WP_046111714.1 | -
ASPK: Aspartate kinase | L-Aspartate + ATP <-> 4-Phospho-L-aspartate + ADP | cytosol | 2.7.2.4 | WP_046111774.1 | -
ATHRDHr: L-allo-threonine dehydrogenase | L-Allo-threonine + Nicotinamide adenine dinucleotide phosphate <-> L-2-Amino-3-oxobutanoate + H+ + Nicotinamide adenine dinucleotide phosphate - reduced | cytosol | 1.1.1.381 | WP_046113007.1 or WP_046113693.1 | -
DHDPS: Dihydrodipicolinate synthase | L-Aspartate 4-semialdehyde + Pyruvate -> 2,3-Dihydrodipicolinate + H+ + 2 H2O | cytosol | - | WP_046111778.1 or WP_046115778.1 or WP_083440665.1 | -
DHDPRy: Dihydrodipicolinate reductase (NADPH) | 2,3-Dihydrodipicolinate + H+ + Nicotinamide adenine dinucleotide phosphate - reduced -> Nicotinamide adenine dinucleotide phosphate + 2,3,4,5-Tetrahydrodipicolinate | cytosol | 1.3.1.26 | WP_046110909.1 | -
THDPS: Tetrahydrodipicolinate succinylase | H2O + Succinyl-CoA + 2,3,4,5-Tetrahydrodipicolinate -> Coenzyme A + N-Succinyl-2-L-amino-6-oxoheptanedioate | cytosol | 2.3.1.117 | WP_046112333.1 | -
SDPTA: Succinyldiaminopimelate transaminase | 2-Oxoglutarate + N-Succinyl-LL-2,6-diaminoheptanedioate <-> L-Glutamate + N-Succinyl-2-L-amino-6-oxoheptanedioate | cytosol | 2.6.1.17 | WP_046112332.1 | -
HSK: Homoserine kinase | ATP + L-Homoserine -> ADP + H+ + O-Phospho-L-homoserine | cytosol | 2.7.1.39 | WP_046111588.1 | -
THRS: Threonine synthase | H2O + O-Phospho-L-homoserine -> Phosphate + L-Threonine | cytosol | 4.2.3.1 | WP_046115756.1 | -
SDPDS: Succinyl-diaminopimelate desuccinylase | H2O + N-Succinyl-LL-2,6-diaminoheptanedioate -> LL-2,6-Diaminoheptanedioate + Succinate | cytosol | 3.5.1.18 | WP_046112334.1 or WP_046115463.1 | -
DAPE: Diaminopimelate epimerase | LL-2,6-Diaminoheptanedioate <-> Meso-2,6-Diaminoheptanedioate | cytosol | 5.1.1.7 | WP_046110827.1 | -
DAPDC: Diaminopimelate decarboxylase | Meso-2,6-Diaminoheptanedioate + H+ -> CO2 + L-Lysine | cytosol | 4.1.1.20 | WP_046112067.1 or WP_046113056.1 or WP_083440679.1 | -
LYSDC: Lysine decarboxylase | H+ + L-Lysine -> 1,5-Diaminopentane + CO2 | cytosol | 4.1.1.18 | WP_046114464.1 | -